One subsystem of EMBL GEMs Vibrio xiamenensis CGMCC 1 10228, a genome-scale metabolic model of Vibrio xiamenensis CGMCC 1 10228: 34 reactions and 29 genes.
The model file names no subsystems; reactions are grouped by the subsystem or pathway that their identifiers have in BiGG, VMH, KEGG or MetaCyc, so a group may be only a fragment of its pathway.

1. L-alanyl-gamma-glutamate epimerase, EC 5.1.1.20
   L-alanine-D-glutamate ⇌ L-alanine-L-glutamate  (cytosol)
   Genes: WP_093273415.1

2. L-alanyl-gamma-L-glutamate peptidase, EC 3.4.13.18
   L-alanine-L-glutamate + H2O → L-Alanine + L-Glutamate  (cytosol)
   Genes: WP_093276922.1

3. Murein D,D-endopeptidase (murein3px4p) (periplasm)
   H2O + Two disacharide linked murein units, tripeptide crosslinked tetrapeptide (A2pm->D-ala) (middle of chain) → Two linked disacharide tetrapeptide and tripeptide murein units (uncrosslinked, middle of chain)  (periplasm)
   Genes: WP_093268770.1 or WP_093273674.1

4. Murein lytic transglycosylase (murein4p3p) (periplasm)
   Two linked disacharide tetrapeptide and tripeptide murein units (uncrosslinked, middle of chain) → N-Acetyl-D-glucosamine(anhydrous)N-Acetylmuramyl-tripeptide + N-Acetyl-D-glucosamine(anhydrous)N-Acetylmuramyl-tetrapeptide  (periplasm)
   Genes: WP_093268575.1 or WP_093268776.1 or WP_093271997.1 or WP_093273907.1 or WP_093276840.1 or WP_093279291.1

5. N-Acetyl-D-glucosamine(anhydrous)N-Acetylmuramyl-tripeptide amidase (periplasm)
   N-Acetyl-D-glucosamine(anhydrous)N-Acetylmuramyl-tripeptide + H2O → L-alanine-D-glutamate-meso-2,6-diaminoheptanedioate + N-Acetyl-D-glucosamine(anhydrous)N-Acetylmuramic acid  (periplasm)
   Genes: WP_093279155.1

6. Tripeptide (LalaDgluMdap) transport via ABC system (periplasm)
   ATP [cytosol] + H2O [cytosol] + L-alanine-D-glutamate-meso-2,6-diaminoheptanedioate [periplasm] → L-alanine-D-glutamate-meso-2,6-diaminoheptanedioate [cytosol] + ADP [cytosol] + H+ [cytosol] + Phosphate [cytosol]
   Genes: WP_093269155.1 and WP_093269157.1 and WP_093269160.1 and WP_093269163.1 and WP_093269572.1

7. UDP-N-acetylmuramate:L-alanyl-gamma-D-glutamyl-meso-diaminopimelate ligase
   L-alanine-D-glutamate-meso-2,6-diaminoheptanedioate + ATP + UDP-N-acetylmuramate → ADP + H+ + Phosphate + UDP-N-acetylmuramoyl-L-alanyl-D-gamma-glutamyl-meso-2,6-diaminopimelate  (cytosol)
   Genes: WP_093273974.1

8. GlcNAc-anhMurNAc transport in via proton symport (periplasm)
   N-Acetyl-D-glucosamine(anhydrous)N-Acetylmuramic acid [periplasm] + H+ [periplasm] → N-Acetyl-D-glucosamine(anhydrous)N-Acetylmuramic acid [cytosol] + H+ [cytosol]
   Genes: WP_093276964.1

9. N-Acetyl-D-glucosamine(anhydrous)N-Acetylmuramyl beta -1,4-N-acetylglucosaminidase
   N-Acetyl-D-glucosamine(anhydrous)N-Acetylmuramic acid + H2O → N-Acetyl-D-glucosamine + 1,6-anhydrous-N-Acetylmuramate  (cytosol)
   Genes: WP_093273845.1

10. N-acetylglucosamine kinase, EC 2.7.1.59
   N-Acetyl-D-glucosamine + ATP → N-Acetyl-D-glucosamine 6-phosphate + ADP + H+  (cytosol)
   Genes: WP_093270655.1

11. 1,6-anhydrous-N-Acetylmuramate kinase
   1,6-anhydrous-N-Acetylmuramate + ATP + H2O → N-acetylmuramate 6-phosphate + ADP + H+  (cytosol)
   Genes: WP_093273841.1

12. GlcNAc-anhMurNAc tripeptide transport in via proton symport (periplasm)
   N-Acetyl-D-glucosamine(anhydrous)N-Acetylmuramyl-tripeptide [periplasm] + H+ [periplasm] → N-Acetyl-D-glucosamine(anhydrous)N-Acetylmuramyl-tripeptide [cytosol] + H+ [cytosol]
   Genes: WP_093276964.1

13. N-Acetyl-D-glucosamine(anhydrous)N-Acetylmuramyl-tripeptide amidase
   N-Acetyl-D-glucosamine(anhydrous)N-Acetylmuramyl-tripeptide + H2O → L-alanine-D-glutamate-meso-2,6-diaminoheptanedioate + N-Acetyl-D-glucosamine(anhydrous)N-Acetylmuramic acid  (cytosol)
   Genes: WP_093274680.1

14. N-Acetyl-D-glucosamine(anhydrous)N-Acetylmuramyl-tripeptide beta -1,4-N-acetylglucosaminidase
   N-Acetyl-D-glucosamine(anhydrous)N-Acetylmuramyl-tripeptide + H2O → N-Acetyl-D-glucosamine + 1,6-anhydrous-N-Acetylmuramyl-tripeptide  (cytosol)
   Genes: WP_093273845.1

15. Anhydrous-N-Acetylmuramyl-tripeptide amidase
   1,6-anhydrous-N-Acetylmuramyl-tripeptide + H2O → L-alanine-D-glutamate-meso-2,6-diaminoheptanedioate + 1,6-anhydrous-N-Acetylmuramate  (cytosol)
   Genes: WP_093274680.1

16. N-Acetyl-D-glucosamine(anhydrous)N-Acetylmuramyl-tetrapeptide amidase (periplasm)
   N-Acetyl-D-glucosamine(anhydrous)N-Acetylmuramyl-tetrapeptide + H2O → L-alanine-D-glutamate-meso-2,6-diaminoheptanedioate-D-alanine + N-Acetyl-D-glucosamine(anhydrous)N-Acetylmuramic acid  (periplasm)
   Genes: WP_093279155.1

17. Tetrapeptide (LalaDgluMdapDala) transport via ABC system (periplasm)
   ATP [cytosol] + H2O [cytosol] + L-alanine-D-glutamate-meso-2,6-diaminoheptanedioate-D-alanine [periplasm] → L-alanine-D-glutamate-meso-2,6-diaminoheptanedioate-D-alanine [cytosol] + ADP [cytosol] + H+ [cytosol] + Phosphate [cytosol]
   Genes: WP_093269155.1 and WP_093269157.1 and WP_093269160.1 and WP_093269163.1 and WP_093269572.1

18. Tetrapeptide L,D-carboxypeptidase
   L-alanine-D-glutamate-meso-2,6-diaminoheptanedioate-D-alanine + H2O → L-alanine-D-glutamate-meso-2,6-diaminoheptanedioate + D-Alanine  (cytosol)
   Genes: WP_093278914.1

19. UDP-N-acetylmuramate:L-alanyl-gamma-D-glutamyl-meso-diaminopimelate-D-alanine ligase
   L-alanine-D-glutamate-meso-2,6-diaminoheptanedioate-D-alanine + ATP + UDP-N-acetylmuramate → ADP + H+ + Phosphate + UDP-N-acetylmuramoyl-L-alanyl-D-gamma-glutamyl-meso-2,6-diaminopimelate-D-alanine  (cytosol)
   Genes: WP_093273974.1

20. UDP-N-acetylmuramoyl-L-alanyl-D-gamma-glutamyl-meso-2,6-diaminopimelate-D-alanine L,D-carboxypeptidase
   H2O + UDP-N-acetylmuramoyl-L-alanyl-D-gamma-glutamyl-meso-2,6-diaminopimelate-D-alanine → D-Alanine + UDP-N-acetylmuramoyl-L-alanyl-D-gamma-glutamyl-meso-2,6-diaminopimelate  (cytosol)
   Genes: WP_093278914.1

21. GlcNAc-anhMurNAc tetrapeptide transport in via proton symport (periplasm)
   N-Acetyl-D-glucosamine(anhydrous)N-Acetylmuramyl-tetrapeptide [periplasm] + H+ [periplasm] → N-Acetyl-D-glucosamine(anhydrous)N-Acetylmuramyl-tetrapeptide [cytosol] + H+ [cytosol]
   Genes: WP_093276964.1

22. N-Acetyl-D-glucosamine(anhydrous)N-Acetylmuramyl-tetrapeptide amidase
   N-Acetyl-D-glucosamine(anhydrous)N-Acetylmuramyl-tetrapeptide + H2O → L-alanine-D-glutamate-meso-2,6-diaminoheptanedioate-D-alanine + N-Acetyl-D-glucosamine(anhydrous)N-Acetylmuramic acid  (cytosol)
   Genes: WP_093274680.1

23. N-Acetyl-D-glucosamine(anhydrous)N-Acetylmuramyl-tetrapeptide L,D-carboxypeptidase
   N-Acetyl-D-glucosamine(anhydrous)N-Acetylmuramyl-tetrapeptide + H2O → D-Alanine + N-Acetyl-D-glucosamine(anhydrous)N-Acetylmuramyl-tripeptide  (cytosol)
   Genes: WP_093278914.1

24. N-Acetyl-D-glucosamine(anhydrous)N-Acetylmuramyl-tetrapeptide beta -1,4-N-acetylglucosaminidase
   N-Acetyl-D-glucosamine(anhydrous)N-Acetylmuramyl-tetrapeptide + H2O → N-Acetyl-D-glucosamine + 1,6-anhydrous-N-Acetylmuramyl-tetrapeptide  (cytosol)
   Genes: WP_093273845.1

25. Anhydrous-N-Acetylmuramyl-tetrapeptide amidase
   1,6-anhydrous-N-Acetylmuramyl-tetrapeptide + H2O → L-alanine-D-glutamate-meso-2,6-diaminoheptanedioate-D-alanine + 1,6-anhydrous-N-Acetylmuramate  (cytosol)
   Genes: WP_093274680.1

26. Anhydrous-N-Acetylmuramyl-tetrapeptide L,D-carboxypeptidase
   1,6-anhydrous-N-Acetylmuramyl-tetrapeptide + H2O → D-Alanine + 1,6-anhydrous-N-Acetylmuramyl-tripeptide  (cytosol)
   Genes: WP_093278914.1

27. Murein D,D-endopeptidase (murein5px4p) (periplasm)
   H2O + Two disacharide linked murein units, pentapeptide crosslinked tetrapeptide (A2pm->D-ala) (middle of chain) → Two linked disacharide pentapeptide and tetrapeptide murein units (uncrosslinked, middle of chain)  (periplasm)
   Genes: WP_093268770.1 or WP_093273674.1

28. Murein D,D-endopeptidase (murein4px4px4p) (periplasm)
   H2O + Three disacharide linked murein units (tetrapeptide crosslinked tetrapeptide (A2pm->D-ala) & tetrapeptide corsslinked tetrapeptide (A2pm->D-ala)) (middle of chain) → Three disacharide linked murein units (tetrapeptide crosslinked tetrapeptide (A2pm->D-ala), one uncrosslinked tetrapaptide) (middle of chain)  (periplasm)
   Genes: WP_093268770.1 or WP_093273674.1

29. Murein lytic transglycosylase (murein4px4p4p) (periplasm)
   Three disacharide linked murein units (tetrapeptide crosslinked tetrapeptide (A2pm->D-ala), one uncrosslinked tetrapaptide) (middle of chain) → N-Acetyl-D-glucosamine(anhydrous)N-Acetylmuramyl-tetrapeptide + Two disacharide linked murein units, tetrapeptide corsslinked tetrapeptide (A2pm->D-ala) (middle of chain)  (periplasm)
   Genes: WP_093268575.1 or WP_093268776.1 or WP_093271997.1 or WP_093273907.1 or WP_093276840.1 or WP_093279291.1

30. Murein D,D-endopeptidase (murein4px4p) (periplasm)
   H2O + Two disacharide linked murein units, tetrapeptide corsslinked tetrapeptide (A2pm->D-ala) (middle of chain) → Two linked disacharide tetrapeptide murein units (uncrosslinked, middle of chain)  (periplasm)
   Genes: WP_093268770.1 or WP_093273674.1

31. Murein lytic transglycosylase (murein4p4p) (periplasm)
   Two linked disacharide tetrapeptide murein units (uncrosslinked, middle of chain) → 2 N-Acetyl-D-glucosamine(anhydrous)N-Acetylmuramyl-tetrapeptide  (periplasm)
   Genes: WP_093268575.1 or WP_093268776.1 or WP_093271997.1 or WP_093273907.1 or WP_093276840.1 or WP_093279291.1

32. Murein L,D-endopeptidase (murein3px3p) (periplasm)
   H2O + Two disacharide linked murein units, tripeptide crosslinked tripeptide (A2pm->A2pm) (middle of chain) → Two linked disacharide tripeptide murein units (uncrosslinked, middle of chain)  (periplasm)
   Genes: WP_093269862.1 or WP_093274538.1 or WP_093275438.1 or WP_093276253.1 or WP_093277038.1 or WP_093279125.1

33. Murein lytic transglycosylase (murein3p3p) (periplasm)
   Two linked disacharide tripeptide murein units (uncrosslinked, middle of chain) → 2 N-Acetyl-D-glucosamine(anhydrous)N-Acetylmuramyl-tripeptide  (periplasm)
   Genes: WP_093268575.1 or WP_093268776.1 or WP_093271997.1 or WP_093273907.1 or WP_093276840.1 or WP_093279291.1

34. Murein L,D-endopeptidase (murein5px3p) (periplasm)
   H2O + Two disacharide linked murein units, pentapeptide corsslinked tripeptide (A2pm->A2pm) (middle of chain) → Two linked disacharide pentapeptide and tripeptide murein units (uncrosslinked, middle of chain)  (periplasm)
   Genes: WP_093269862.1 or WP_093274538.1 or WP_093275438.1 or WP_093276253.1 or WP_093277038.1 or WP_093279125.1

Genes: WP_093269155.1, WP_093269157.1, WP_093269160.1, WP_093269163.1, WP_093269572.1, WP_093278914.1, WP_093270655.1, WP_093274680.1, WP_093279155.1, WP_093273845.1, WP_093276964.1, WP_093273415.1, WP_093273841.1, WP_093276922.1, WP_093268770.1, WP_093273674.1, WP_093269862.1, WP_093274538.1, WP_093275438.1, WP_093276253.1, WP_093277038.1, WP_093279125.1, WP_093268575.1, WP_093268776.1, WP_093271997.1, WP_093273907.1, WP_093276840.1, WP_093279291.1, WP_093273974.1

Subsystem: Murein Recycling